Organism: Mus musculus (translated from human by orthology)

Regulation collected from pathway and interaction resources:
Ar (Androgen receptor) regulates transcription of [this gene product] [HTRIdb; PMID 20610535]

Target: Dsel
Identifier: Q0VBN2
Protein name: Dermatan-sulfate epimerase-like protein